Ribosome 30S subunit in Prodigiosinella LS101

Genome GCF_030388725.1 (Gammaproteobacteria); 17 of 21 orthologous groups present.

- RpsA, Ribosomal protein S1 (COG0539): PCO85_RS09210 (WP_290183124.1, 560 aa)
- RpsB, Ribosomal protein S2 (COG0052): PCO85_RS06000 (WP_021014872.1, 241 aa)
- RpsC, Ribosomal protein S3 (COG0092): PCO85_RS20810 (WP_021013345.1, 233 aa)
- RpsD, Ribosomal protein S4 or related protein (COG0522): PCO85_RS20720 (WP_021013332.1, 206 aa)
- RpsE, Ribosomal protein S5 (COG0098): PCO85_RS20755 (WP_021013336.1, 166 aa)
- RpsF, Ribosomal protein S6 (COG0360): PCO85_RS18475 (WP_021017582.1, 130 aa)
- RpsG, Ribosomal protein S7 (COG0049): PCO85_RS20860 (WP_021013354.1, 156 aa)
- RpsH, Ribosomal protein S8 (COG0096): PCO85_RS20770 (WP_021013339.1, 130 aa)
- RpsI, Ribosomal protein S9 (COG0103): PCO85_RS02025 (WP_021014171.1, 130 aa)
- RpsJ, Ribosomal protein S10 (COG0051): PCO85_RS20845 (WP_009639175.1, 103 aa)
- RpsL, Ribosomal protein S12 (COG0048): PCO85_RS20865 (WP_021013355.1, 124 aa)
- RpsM, Ribosomal protein S13 (COG0099): PCO85_RS20730 (WP_021013333.1, 118 aa)
- RpsN, Ribosomal protein S14 (COG0199): PCO85_RS20775 (WP_021013340.1, 101 aa)
- RpsO, Ribosomal protein S15P/S13E (COG0184): PCO85_RS03425 (WP_021014383.1, 89 aa)
- RpsP, Ribosomal protein S16 (COG0228): PCO85_RS17450 (WP_021017032.1, 82 aa)
- RpsQ, Ribosomal protein S17 (COG0186): PCO85_RS20795 (WP_021013343.1, 84 aa)
- RpsT, Ribosomal protein S20 (COG0268): PCO85_RS19680 (WP_290180611.1, 87 aa)
Not found in this genome: RpsK (COG0100), RpsR (COG0238), RpsS (COG0185), RpsU (COG0828)
